Organism: Spirosoma foliorum. Proteins placed by automatic annotation (unreviewed entries).

Member: UDP-3-O-(3-hydroxymyristoyl)glucosamine N-acyltransferase (EC 2.3.1.191). Genes: lpxD (H3H32_23890, A0A7G5GQ59)
  a UDP-3-O-[(3R)-3-hydroxyacyl]-alpha-D-glucosamine + a (3R)-hydroxyacyl-[ACP] = a UDP-2-N,3-O-bis[(3R)-3-hydroxyacyl]-alpha-D-glucosamine + holo-[ACP] + H(+) [RHEA:53836]

Pathway: LPS lipid A biosynthesis (bacterial outer membrane biogenesis) in Spirosoma foliorum.
